Lycopene biosynthesis in Capsicum baccatum

Class: Carotenoid biosynthesis. Proteins placed by automatic annotation (unreviewed entries).

Member: 15-cis-phytoene desaturase (EC 1.3.5.5). Genes: CQW23_11317 (A0A2G2WPK3)
  2 a plastoquinone + 15-cis-phytoene = 9,9',15-tri-cis-zeta-carotene + 2 a plastoquinol [RHEA:30287]
Member: 9,9'-di-cis-zeta-carotene desaturase (EC 1.3.5.6). Genes: CQW23_19986 (A0A2G2W7H3)
  9,9'-di-cis-zeta-carotene + 2 a quinone = 7,7',9,9'-tetra-cis-lycopene + 2 a quinol [RHEA:30955]
Member: prolycopene isomerase (EC 5.2.1.13). Genes: CQW23_24636 (A0A2G2VVD8)
  7,7',9,9'-tetra-cis-lycopene = all-trans-lycopene [RHEA:30971]
